EMBL GEMs Sedimenticola thiotaurini SIP G1: Pentose phosphate pathway
Organism: Sedimenticola thiotaurini SIP G1
6 reactions and 4 genes.
The model file names no subsystems; reactions are grouped by the subsystem or pathway that their identifiers have in BiGG, VMH, KEGG or MetaCyc, so a group may be only a fragment of its pathway.

reaction | equation | compartment | EC | gene rule | PMID
Ribose-5-phosphate isomerase | Alpha-D-Ribose 5-phosphate <=> D-Ribulose 5-phosphate | cytosol | 5.3.1.6 | WP_046860201.1 | -
Ribulose 5-phosphate 3-epimerase | D-Ribulose 5-phosphate <=> D-Xylulose 5-phosphate | cytosol | 5.1.3.1 | WP_046860168.1 | -
Transketolase | Alpha-D-Ribose 5-phosphate + D-Xylulose 5-phosphate <=> Glyceraldehyde 3-phosphate + Sedoheptulose 7-phosphate | cytosol | 2.2.1.1 | WP_046859500.1 | -
Transketolase | D-Erythrose 4-phosphate + D-Xylulose 5-phosphate <=> D-Fructose 6-phosphate + Glyceraldehyde 3-phosphate | cytosol | 2.2.1.1 | WP_046859500.1 | -
Phosphofructokinase (s7p) | ATP + Sedoheptulose 7-phosphate => ADP + H+ + Sedoheptulose 1,7-bisphosphate | cytosol | 2.7.1.11 | WP_082117140.1 | -
Sedoheptulose-bisphosphatase | H2O + Sedoheptulose 1,7-bisphosphate => Phosphate + Sedoheptulose 7-phosphate | cytosol | 3.1.3.37 | - | -

Genes: WP_082117140.1, WP_046860168.1, WP_046860201.1, WP_046859500.1